One subsystem of EMBL GEMs Elioraea tepidiphila DSM 17972, a genome-scale metabolic model of Elioraea tepidiphila DSM 17972: 6 reactions and 5 genes.
The model file names no subsystems; reactions are grouped by the subsystem or pathway that their identifiers have in BiGG, VMH, KEGG or MetaCyc, so a group may be only a fragment of its pathway.

1. Dehydroshikimate dehydratase, EC 4.2.1.118
   3-Dehydroshikimate → H2O + 3,4-Dihydroxybenzoate  (cytosol)

2. Protocatechuate 3 4 dioxygenase, EC 1.13.11.3
   O2 + 3,4-Dihydroxybenzoate → 2 H+ + Cis,cis-Butadiene-1,2,4-tricarboxylate  (cytosol)

3. MUCCY kt, EC 5.5.1.2
   H+ + Cis,cis-Butadiene-1,2,4-tricarboxylate → 4-Carboxymuconolactone  (cytosol)
   Genes: WP_019013268.1

4. 4CMLCL kt, EC 4.1.1.44
   H+ + 4-Carboxymuconolactone → CO2 + 5-Oxo-4,5-dihydrofuran-2-acetate  (cytosol)
   Genes: WP_019014718.1

5. 3-oxoadipate enol-lactone hydrolase, EC 3.1.1.24
   H2O + 5-Oxo-4,5-dihydrofuran-2-acetate → H+ + 3-Oxoadipate  (cytosol)
   Genes: WP_026299698.1

6. 3-oxoadipate CoA-transferase, EC 2.8.3.6
   Succinyl-CoA + 3-Oxoadipate → 3-Oxoadipyl-CoA + Succinate  (cytosol)
   Genes: WP_019012978.1 and WP_019012979.1

Genes: WP_019012978.1, WP_019012979.1, WP_019014718.1, WP_019013268.1, WP_026299698.1

Subsystem: Aromatic Compounds Degradation, B Ketoadipate pathway